Non-homologous end-joining - Sphingomonas koreensis
KEGG pathway skr03450
Organism: Sphingomonas koreensis (Prokaryotes > Bacteria > Alphaproteobacteria > Sphingomonas)
The steps and any description are KEGG's general ones. This genome's genes are matched to them by orthology.
Class: Genetic Information Processing > Replication and repair

Genes:
BRX40_17265: Ku protein [K10979]
BRX40_17275: ATP-dependent DNA ligase [K01971; EC 6.5.1.1]
